MapMan bin: External stimuli response > symbiont > arbuscule branching > transcription factor (MIG1)
Species: Asparagus officinalis
Database: MapMan bin assignment (PLAZA 5.0)
Identifier: 26.10.2.4
Parent bin: External stimuli response > symbiont > arbuscule branching

Genes assigned to this bin (2):
- evm.TU.AsparagusV1_07.1084.V1.1
- evm.TU.AsparagusV1_07.1252.V1.1
